Organism: Oryza sativa Kitaake
Source: MapMan bin assignment (PLAZA 5.0)

Genes assigned to this bin (2):
- OsKitaake02g288600
- OsKitaake04g236500

MapMan bin: Protein translocation > mitochondrion > inner mitochondrion membrane TIM22 insertion system > component Tim13
Identifier: 23.2.4.5
Parent bin: Protein translocation > mitochondrion > inner mitochondrion membrane TIM22 insertion system
